Polypeptide chain elongation in Zootermopsis nevadensis

Class: Protein biosynthesis. Proteins placed by automatic annotation (unreviewed entries).

Other members. Genes: L798_10853 (A0A067QYF5)
